One subsystem of Bipolaris_sorokiniana_COBRApy_compatible (JorgeAEP/JorgeEspejel_MasterThesis), a genome-scale metabolic model of Bipolaris sorokiniana: 35 reactions and 28 genes.

reaction | equation | compartment | EC | gene rule | PMID
L-tryptophan decarboxy-lyase | L-Tryptophan <-> CO2 + Tryptamine | system | 4.1.1.28, 4.1.1.105 | COCSADRAFT_165237 or COCSADRAFT_189243 | -
tryptamine,hydrogen-donor:oxygen oxidoreductase (4-hydroxylating) | Oxygen + Reduced acceptor + Tryptamine <-> H2O + Acceptor + 4-Hydroxytryptamine | system | 1.14.99.59 | COCSADRAFT_170769 or COCSADRAFT_38535 or COCSADRAFT_349154 | -
dimethylallyl-diphosphate:L-tryptophan dimethylallyltransferase | L-Tryptophan + Dimethylallyl diphosphate <-> Diphosphate + 4-(3-Methylbut-2-enyl)-L-tryptophan | system | 2.5.1.34 | COCSADRAFT_185949 | -
S-adenosyl-L-methionine:4-(3-methylbut-2-enyl)-L-tryptophan N-methyltransferase | S-Adenosyl-L-methionine + 4-(3-Methylbut-2-enyl)-L-tryptophan <-> S-Adenosyl-L-homocysteine + 4-Dimethylallyl-L-abrine | system | 2.1.1.261 | COCSADRAFT_32544 | -
S-adenosyl-L-methionine:norajmaline N-methyltransferase | S-Adenosyl-L-methionine + Norajmaline <-> S-Adenosyl-L-homocysteine + Ajmaline | system | 2.1.1.392 | COCSADRAFT_90707 or COCSADRAFT_144700 or COCSADRAFT_241315 | -
S-adenosyl-L-methionine:norbaeocystin N-methyltransferase | S-Adenosyl-L-methionine + Norbaeocystin <-> S-Adenosyl-L-homocysteine + Baeocystin | system | 2.1.1.345 | COCSADRAFT_38221 | -
S-adenosyl-L-methionine:baeocystin N-methyltransferase | S-Adenosyl-L-methionine + Baeocystin <-> S-Adenosyl-L-homocysteine + Psilocybin | system | 2.1.1.345 | COCSADRAFT_38221 | -
S-adenosyl-L-methionine:hydroxystrychnine O-methyltransferase | S-Adenosyl-L-methionine + 10-Hydroxystrychnine <-> S-Adenosyl-L-homocysteine + beta-Colubrine | system | 2.1.1.397 | COCSADRAFT_90707 or COCSADRAFT_144700 or COCSADRAFT_81362 or COCSADRAFT_241315 or COCSADRAFT_76274 or COCSADRAFT_27267 | -
beta-colubrine,[NADPH---hemoprotein reductase]:oxygen oxidoreductase (11-hydroxylating) | Oxygen + [Reduced NADPH---hemoprotein reductase] + beta-Colubrine <-> H2O + [Oxidized NADPH---hemoprotein reductase] + 11-Demethylbrucine | system | 1.14.14.190 | COCSADRAFT_90707 or COCSADRAFT_144700 or COCSADRAFT_241315 | -
(19E)-geissoschizine:[oxidized NADPH---hemoprotein reductase] oxidoreductase (polyneuridine aldehyde forming) | Oxygen + (19E)-Geissoschizine + [Reduced NADPH---hemoprotein reductase] <-> 2 H2O + [Oxidized NADPH---hemoprotein reductase] + Polyneuridine aldehyde | system | 1.14.19.81 | COCSADRAFT_90707 or COCSADRAFT_144700 or COCSADRAFT_241315 | -
tabersonine,[reduced NADPH---hemoprotein reductase]:oxygen oxidoreductase (16-hydroxylating) | Oxygen + [Reduced NADPH---hemoprotein reductase] + Tabersonine <-> H2O + [Oxidized NADPH---hemoprotein reductase] + 16-Hydroxytabersonine | system | 1.14.14.103 | XP_007704531.1 | -
(19E)-cura-2(16),19-dien-17-al,[NADPH---hemoprotein reductase]:oxygen oxidoreductase (18-hydroxylating) | Oxygen + [Reduced NADPH---hemoprotein reductase] + Norfluorocurarine <-> H2O + [Oxidized NADPH---hemoprotein reductase] + 18-Hydroxynorfluorocurarine | system | 1.14.14.188 | COCSADRAFT_90707 or COCSADRAFT_144700 or COCSADRAFT_241315 | -
strychnine,[NADPH---hemoprotein reductase]:oxygen oxidoreductase (10-hydroxylating) | Oxygen + [Reduced NADPH---hemoprotein reductase] + Strychnine <-> H2O + [Oxidized NADPH---hemoprotein reductase] + 10-Hydroxystrychnine | system | 1.14.14.189 | COCSADRAFT_90707 or COCSADRAFT_144700 or COCSADRAFT_81362 or COCSADRAFT_241315 or COCSADRAFT_76274 or COCSADRAFT_27267 | -
R13342 | Oxygen + H+ + (19E)-Geissoschizine + [Reduced NADPH---hemoprotein reductase] <-> 2 H2O + [Oxidized NADPH---hemoprotein reductase] + 3,17-Didehydrostemmadenine | system | 1.14.19.80 | COCSADRAFT_90707 or COCSADRAFT_144700 or COCSADRAFT_241315 | -
geissoschizine,[reduced NADPH---hemoprotein reductase]:oxygen oxidoreductase (rhazimal forming) | Oxygen + (19E)-Geissoschizine + [Reduced NADPH---hemoprotein reductase] <-> 2 H2O + [Oxidized NADPH---hemoprotein reductase] + Rhazimal | system | 1.14.14.187 | COCSADRAFT_33846 | -
rhazimol:NADP+ oxidoreductase (rhazimol-forming) | NADP+ + Rhazimol <-> NADPH + H+ + Rhazimal | system | 1.1.1.440 | COCSADRAFT_28095 or COCSADRAFT_41905 or COCSADRAFT_90781 or COCSADRAFT_238671 | -
17-dehydrostemmadenine:NADP+ 3(4)-oxidoreductase | NADP+ + 17-Dehydrostemmadenine <-> NADPH + 3,17-Didehydrostemmadenine | system | 1.5.1.56 | COCSADRAFT_90707 or COCSADRAFT_144700 or COCSADRAFT_241315 | -
17,18-epoxy-17-hydroxycur-19-ene:NADP+ oxidoreductase | NADPH + H+ + 18-Hydroxynorfluorocurarine <-> NADP+ + Wieland-Gumlich aldehyde | system | 1.5.1.57 | COCSADRAFT_90707 or COCSADRAFT_144700 or COCSADRAFT_241315 | -
desacetoxyvindoline,2-oxoglutarate:oxygen oxidoreductase (4b-hydroxylating) | Oxygen + 2-Oxoglutarate + Desacetoxyvindoline <-> CO2 + Succinate + Deacetylvindoline | system | 1.14.11.20 | XP_007704531.1 | -
acetyl-CoA:17-O-deacetylvindoline 17-O-acetyltransferase | Acetyl-CoA + Deacetylvindoline <-> CoA + Vindoline | system | 2.3.1.107 | XP_007704531.1 | -
rxn04101 | Acetyl-CoA + Minovincinine <-> CoA + Echitovenine | system | - | XP_007704531.1 | -
17-O-acetylnorajmaline:NADP+ oxidoreductase | NADP+ + 17-O-Acetylnorajmaline <-> NADPH + H+ + 1,2-Dihydrovomilenine | system | 1.3.1.73 | COCSADRAFT_90707 or COCSADRAFT_144700 or COCSADRAFT_241315 | -
(2R)-1,2-dihydrovomilenine:NADP+ oxidoreductase | NADP+ + 1,2-Dihydrovomilenine <-> NADPH + H+ + Vomilenine | system | 1.5.1.32 | COCSADRAFT_90707 or COCSADRAFT_144700 or COCSADRAFT_241315 | -
raucaffricine beta-D-glucohydrolase | H2O + Raucaffricine <-> D-Glucose + Vomilenine | system | 3.2.1.125 | XP_007704531.1 | -
UDP-glucose:vomilenine 21-O-beta-D-glucosyltransferase | UDP-glucose + Vomilenine <-> UDP + Raucaffricine | system | 2.4.1.219 | XP_007704531.1 | -
chanoclavine-I:NAD+ oxidoreductase | NAD+ + Chanoclavine-I <-> NADH + H+ + Chanoclavine-I aldehyde | system | 1.1.1.332 | COCSADRAFT_182822 | -
chanoclavine-I aldehyde:NAD+ oxidoreductase | NADP+ + Dihydrochanoclavine-I aldehyde <-> NADPH + H+ + Chanoclavine-I aldehyde | system | 1.3.1.100 | COCSADRAFT_129703 | -
4-hydroxy-L-tryptophan carboxy-lyase | 4-Hydroxy-L-tryptophan -> CO2 + 4-Hydroxytryptamine | system | 4.1.1.105 | COCSADRAFT_189243 | -
R12828 | 2 NADPH + 2 Oxygen + 2 H+ + Elymoclavine <-> 3 H2O + 2 NADP+ + Paspalic acid | system | 1.14.13.- | COCSADRAFT_203025 or COCSADRAFT_330879 or COCSADRAFT_33939 or COCSADRAFT_348585 or COCSADRAFT_146541 | -
17-dehydropreakuammicine hydrolase (decarboxylating) | H2O + 17-Dehydropreakuammicine <-> CO2 + Methanol + Norfluorocurarine | system | 3.1.1.123 | COCSADRAFT_90707 or COCSADRAFT_144700 or COCSADRAFT_241315 | -
stemmadenine acetate:oxygen oxidoreductase | Oxygen + Stemmadenine acetate <-> Hydrogen peroxide + Precondylocarpine acetate | system | 1.21.3.11 | COCSADRAFT_231373 | -
precondylocarpine acetate:NADP+ oxidoreductase | NADP+ + Dihydroprecondylocarpine acetate <-> NADPH + H+ + Precondylocarpine acetate | system | 1.3.1.128 | COCSADRAFT_231373 | -
dehydrosecodine cyclase (tabersonine-forming) | Dehydrosecodine <-> Tabersonine | system | 5.5.1.38 | COCSADRAFT_231373 | -
dehydrosecodine cyclase (catharanthine-forming) | Dehydrosecodine <-> Catharanthine | system | 5.5.1.37 | COCSADRAFT_231373 | -
stemmadenine:NADP+ 17-oxidoreductase | NADP+ + Stemmadenine <-> NADPH + H+ + 17-Dehydrostemmadenine | system | 1.1.1.439 | COCSADRAFT_90707 or COCSADRAFT_144700 or COCSADRAFT_241315 | -

Genes: COCSADRAFT_165237, COCSADRAFT_189243, COCSADRAFT_185949, XP_007704531.1, COCSADRAFT_90707, COCSADRAFT_144700, COCSADRAFT_241315, COCSADRAFT_182822, COCSADRAFT_32544, COCSADRAFT_170769, COCSADRAFT_38535, COCSADRAFT_349154, COCSADRAFT_38221, COCSADRAFT_129703, COCSADRAFT_203025, COCSADRAFT_330879, COCSADRAFT_33939, COCSADRAFT_348585, COCSADRAFT_146541, COCSADRAFT_81362, COCSADRAFT_76274, COCSADRAFT_27267, COCSADRAFT_231373, COCSADRAFT_28095, COCSADRAFT_41905, COCSADRAFT_90781, COCSADRAFT_238671, COCSADRAFT_33846

Subsystem: Indole alkaloid biosynthesis